Protein neddylation in Saccharomyces arboricola H-6

Class: Protein modification. Proteins placed by automatic annotation (unreviewed entries).

Other members. Genes: SU7_3614 (J8PXY8)
